A KEGG organism pathway
Organism: Amycolatopsis mongoliensis (Prokaryotes > Bacteria > Actinomycetota > Amycolatopsis)
Projected from a reference pathway through KEGG orthologs, so not all of it need apply to this organism.

Reactions:
- Protomycinolide IV => Mycinamicin VIII. dTDP-D-desosamine + Protomycinolide IV <=> Mycinamicin VIII + dTDP (R10876, EC 2.4.1.-). Catalysed by protomycinolide IV desosaminyltransferase: QRX60_04000.

The pathway described above: Biosynthesis of 12-, 14- and 16-membered macrolides - Amycolatopsis mongoliensis
KEGG pathway amog00522
Class: Metabolism > Metabolism of terpenoids and polyketides
